Reactions with no subsystem in unclassified Parabacteroides (metagenomic species pangenome msp_0156) (part 1 of 4)
Subsystem of Gut microbiome atlas model msp_0156, a genome-scale metabolic model of unclassified Parabacteroides (metagenomic species pangenome msp_0156). It holds 644 reactions.

- H2O2 + 2 H+ + 2 Cytochrome c2+ -> 2 H2O + 2 Cytochrome c3+ in the cytosol. Ferrocytochrome-c:hydrogen-peroxide oxidoreductase (EC 1.11.1.5), no gene assigned.
- NADH + H+ + CoA-disulfide -> NAD + 2 CoA in the cytosol. CoA:NAD+ oxidoreductase (EC 1.8.1.14), no gene assigned.
- Phosphate + PPi -> H2O + Triphosphate in the cytosol. Triphosphate phosphohydrolase (EC 3.6.1.25, 3.6.1.1), no gene assigned.
- ADP + H+ + Triphosphate -> ATP + PPi in the cytosol. ATP:polyphosphate phosphotransferase (EC 2.7.4.1), no gene assigned.
- AMP + H+ + Triphosphate <-> ADP + PPi in the cytosol. adenylate kinase (Inorganic triphosphate) (EC 2.7.4.3), no gene assigned.
- H2O + P1,P2-Bis(5'-adenosyl) triphosphate <-> ADP + AMP in the cytosol. (S)-Lactate adenylohydrolase (EC 3.6.1.29), no gene assigned.
- H2O + Adenosine 3-5-bisphosphate -> Phosphate + AMP + H+ in the cytosol. Adenosine 3',5'-bisphosphate 3'(2')-phosphohydrolase (EC 3.1.3.7), no gene assigned.
- NH3 + S-Inosyl-L-homocysteine -> H2O + S-Adenosyl-homocysteine + H+ in the cytosol. S-Adenosyl-L-homocysteine aminohydrolase (EC 3.5.4.28), no gene assigned.
- S-Adenosyl-L-methionine + Cobalt-precorrin 2 <-> S-Adenosyl-homocysteine + H+ + Cobalt-precorrin 3 in the cytosol. S-adenosyl-L-methionine:cobalt-factor-II C20-methyltransferase (EC 2.1.1.151), no gene assigned.
- 2 S-Adenosyl-L-methionine + UroporphyrinogenIII <-> 2 S-Adenosyl-homocysteine + 4 H+ + Sirohydrochlorin in the cytosol. uroporphyrinogen methyltransferase (EC 2.1.1.107), no gene assigned.
- Fe2+ + Sirohydrochlorin <-> 2 H+ + Siroheme in the cytosol. sirohydrochlorin ferrochelatase, no gene assigned.
- 54.613 H2O + 59.98 ATP + 0.001787 NAD + 4.5e-05 NADH + 0.000335 NADPH + 0.000112 NADP + 0.000168 CoA + 0.01128 NH3 + 0.000223 FAD + 0.000223 Pyridoxal phosphate + 0.000223 S-Adenosyl-L-methionine + 0.000279 Acetyl-CoA + 0.2557 L-Glutamate + 0.000223 Heme + 0.003008 Mn2+ + 0.5953 Glycine + 0.003008 Zn2+ + 0.4991 L-Alanine + 0.2091 GTP + 0.3334 L-Lysine + 0.2342 L-Aspartate + 0.000223 GSH + 0.00376 Sulfate + 0.2874 L-Arginine + 0.1298 CTP + 0.2557 L-Glutamine + 0.2097 L-Serine + 0.000223 TPP + 0.003008 Cu2+ + 0.1493 L-Methionine + 0.1401 UTP + 0.004512 Ca2+ + 0.05523 L-Tryptophan + 0.18 L-Phenylalanine + 0.134 L-Tyrosine + 3.1e-05 Malonyl-CoA + 9.8e-05 Succinyl-CoA + 0.08899 L-Cysteine + 0.000223 Tetrahydrofolate + 0.004512 Cl- + 0.4378 L-Leucine + 0.02481 dATP + 0.03327 Putrescine + 0.0921 L-Histidine + 0.000223 5-10-Methylenetetrahydrofolate + 0.2148 L-Proline + 0.2342 L-Asparagine + 0.003008 Co2+ + 0.4119 L-Valine + 0.2465 L-Threonine + 0.000223 10-Formyltetrahydrofolate + 0.000223 Chorismate + 0.000223 Riboflavin + 0.02561 dGTP + 0.007519 Mg + 0.006744 Spermidine + 0.2823 L-Isoleucine + 0.000223 5-Methyltetrahydrofolate + 0.02561 dCTP + 0.02481 TTP + 0.000223 Siroheme + 5.5e-05 Bactoprenyl diphosphate + 0.006767 Fe2+ + 0.006767 fe3 + 0.001345 two linked disacharide tripeptide murein units (uncrosslinked, middle of chain) + 0.000605 two disacharide linked murein units, tripeptide crosslinked tetrapeptide (A2pm->D-ala) (middle of chain) + 0.005381 two linked disacharide tetrapeptide murein units (uncrosslinked, middle of chain) + 0.005448 two disacharide linked murein units, tetrapeptide corsslinked tetrapeptide (A2pm->D-ala) (middle of chain) + 0.000673 three disacharide linked murein units (tetrapeptide crosslinked tetrapeptide (A2pm->D-ala) & tetrapeptide corsslinked tetrapeptide (A2pm->D-ala)) (middle of chain) -> 59.81 ADP + 58.8062 Phosphate + 0.7498 PPi + 59.81 H+ + Biomass in the cytosol. Biomass_Bacteria, no gene assigned.
- CoA + 2-Amino-acetoacetate -> Acetyl-CoA + Glycine in the cytosol. Acetyl-CoA:glycine C-acetyltransferase (EC 2.3.1.29), no gene assigned.
- Acetyl-CoA + Maltose -> CoA + Acetyl-maltose in the cytosol. Acetyl-CoA:maltose O-acetyltransferase (EC 2.3.1.79), no gene assigned.
- Acetyl-CoA + Bekanamycin -> CoA + H+ + N6'-Acetylkanamycin-B in the cytosol. Acetyl-CoA:kanamycin-B N6'-acetyltransferase (EC 2.3.1.82), no gene assigned.
- Acetyl-CoA + Chloramphenicol -> CoA + Chloramphenicol 3-acetate in the cytosol. Acetyl-CoA:chloramphenicol O3-acetyltransferase (EC 2.3.1.28), no gene assigned.
- 14 NADPH + Acetyl-CoA + 20 H+ + 7 Malonyl-CoA -> 6 H2O + 14 NADP + 8 CoA + 7 CO2 + Palmitate in the cytosol. KAS8 (EC 2.3.1.41), no gene assigned.
- 12 NADPH + Acetyl-CoA + 17 H+ + 6 Malonyl-CoA -> 5 H2O + 12 NADP + 7 CoA + 6 CO2 + Myristic acid in the cytosol. b-ketoacyl synthetase (n-C14:0) (EC 2.3.1.41), no gene assigned.
- Acetate + Acyl-CoA <-> Acetyl-CoA + Alkanate in the cytosol. Acyl-CoA:acetate CoA-transferase (EC 2.8.3.8), no gene assigned.
- Acetyl-CoA + beta-D-Galactoside -> CoA + 6-Acetyl-beta-D-galactoside in the cytosol. Acyl-CoA:beta-D-galactoside 6-acetyltransferase (EC 2.3.1.18), no gene assigned.
- Acetyl-CoA + Carboxybiotin-carboxyl-carrier protein -> Malonyl-CoA + Holo-[carboxylase] in the cytosol. Acetyl-CoA:carbon-dioxide ligase (ADP-forming) (EC 6.4.1.2), no gene assigned.
- 10 NADPH + 14 H+ + 5 Malonyl-CoA + Isobutyryl-CoA -> 4 H2O + 10 NADP + 6 CoA + 5 CO2 + fa1 in the cytosol. KAS1 (EC 2.3.1.41), no gene assigned.
- ATP + CoA + H+ + fa1 -> PPi + AMP + fa1coa in the cytosol. FACOAL140(ISO) (EC 6.2.1.3), no gene assigned.
- Glycerol-3-phosphate + 0.1 Palmitoyl-CoA + 0.03 strcoa + 0.03 Myristoyl-CoA + 0.07 fa11coa + 0.17 fa12coa + 0.01 fa1coa + 0.2 fa3coa + 0.34 fa4coa + 0.05 fa6coa <-> CoA + 0.01 1ag3p_BS in the cytosol. G3POA_BS (EC 2.3.1.15), no gene assigned.
- Glycerol-3-phosphate + 0.1 Palmitoyl-CoA + 0.03 strcoa + 0.03 Myristoyl-CoA + 0.07 Iso-C17:0 CoA + 0.17 Anteiso-C17:0 CoA + 0.01 Iso-C14:0 CoA + 0.2 Iso-C15:0 CoA + 0.34 Anteiso-C15:0 CoA + 0.05 Iso-C16:0 CoA <-> CoA + 0.01 1ag3p_BS in the cytosol. glycerol-3-phosphate O-acyltransferase (EC 2.3.1.15), no gene assigned.
- Glycerol-3-phosphate + fa1coa -> CoA + 1-isotetradecanoyl-sn-glycerol 3-phosphate in the cytosol. isotetradecanoyl-glycerol-3-phosphate O-acyltransferase (EC 2.3.1.15), no gene assigned.
- fa1coa + 1-isotetradecanoyl-sn-glycerol 3-phosphate -> CoA + 1,2-diisotetradecanoyl-sn-glycerol 3-phosphate in the cytosol. isotetradecanoyl-1-acylglycerol-3-phosphate O-acyltransferase (EC 2.3.1.51), no gene assigned.
- CTP + 1,2-diisotetradecanoyl-sn-glycerol 3-phosphate <-> PPi + CDP-1,2-diisotetradecanoylglycerol in the cytosol. isotetradecanoyl-phosphatidate cytidylyltransferase (EC 2.7.7.41), no gene assigned.
- L-Serine + CDP-1,2-diisotetradecanoylglycerol -> CMP + H+ + Diisotetradecanoylphosphatidylserine in the cytosol. isotetradecanoyl-CDPdiacylglycerol-serine O-phosphatidyltransferase (EC 2.7.8.8), no gene assigned.
- Glycerol-3-phosphate + CDP-1,2-diisotetradecanoylglycerol -> CMP + Diisotetradecanoylphosphatidylglycerophosphate in the cytosol. isotetradecanoyl-CDPdiacylglycerol:sn-glycerol-3-phosphate 3-phosphatidyltransferase (EC 2.7.8.5), no gene assigned.
- H2O + Diisotetradecanoylphosphatidylglycerophosphate -> Phosphate + H+ + Diisotetradecanoylphosphatidylglycerol in the cytosol. isotetradecanoyl-Phosphatidylglycerophosphate phosphohydrolase (EC 3.1.3.27), no gene assigned.
- ATP + CoA + H+ + fa1 -> PPi + AMP + Iso-C14:0 CoA in the cytosol. fatty-acid--CoA ligase (Iso-C14:0) (EC 6.2.1.3), no gene assigned.
- 12 NADPH + 17 H+ + 6 Malonyl-CoA + Isovaleryl-CoA -> 5 H2O + 12 NADP + 7 CoA + 6 CO2 + fa11 in the cytosol. KAS11 (EC 2.3.1.41), no gene assigned.
- ATP + CoA + H+ + fa11 -> PPi + AMP + fa11coa in the cytosol. FACOAL170(ISO) (EC 6.2.1.3), no gene assigned.
- Glycerol-3-phosphate + fa11coa -> CoA + 1-isoheptadecanoyl-sn-glycerol 3-phosphate in the cytosol. isoheptadecanoyl-glycerol-3-phosphate O-acyltransferase (EC 2.3.1.15), no gene assigned.
- fa11coa + 1-isoheptadecanoyl-sn-glycerol 3-phosphate -> CoA + 1,2-diisoheptadecanoyl-sn-glycerol 3-phosphate in the cytosol. isoheptadecanoyl-1-acylglycerol-3-phosphate O-acyltransferase (EC 2.3.1.51), no gene assigned.
- CTP + 1,2-diisoheptadecanoyl-sn-glycerol 3-phosphate <-> PPi + CDP-1,2-diisoheptadecanoylglycerol in the cytosol. isoheptadecanoyl-phosphatidate cytidylyltransferase (EC 2.7.7.41), no gene assigned.
- L-Serine + CDP-1,2-diisoheptadecanoylglycerol -> CMP + H+ + Diisoheptadecanoylphosphatidylserine in the cytosol. isoheptadecanoyl-CDPdiacylglycerol-serine O-phosphatidyltransferase (EC 2.7.8.8), no gene assigned.
- Glycerol-3-phosphate + CDP-1,2-diisoheptadecanoylglycerol -> CMP + Diisoheptadecanoylphosphatidylglycerophosphate in the cytosol. isoheptadecanoyl-CDPdiacylglycerol:sn-glycerol-3-phosphate 3-phosphatidyltransferase (EC 2.7.8.5), no gene assigned.
- H2O + Diisoheptadecanoylphosphatidylglycerophosphate -> Phosphate + H+ + Diisoheptadecanoylphosphatidylglycerol in the cytosol. isoheptadecanoyl-Phosphatidylglycerophosphate phosphohydrolase (EC 3.1.3.27), no gene assigned.
- ATP + CoA + H+ + fa11 -> PPi + AMP + Iso-C17:0 CoA in the cytosol. fatty-acid--CoA ligase (Iso-C17:0) (EC 6.2.1.3), no gene assigned.
- 12 NADPH + 17 H+ + 6 Malonyl-CoA + 2-Methylbutyryl-CoA -> 5 H2O + 12 NADP + 7 CoA + 6 CO2 + fa12 in the cytosol. KAS12 (EC 2.3.1.41), no gene assigned.
- ATP + CoA + H+ + fa12 -> PPi + AMP + fa12coa in the cytosol. FACOAL170(anteiso) (EC 6.2.1.3), no gene assigned.
- Glycerol-3-phosphate + fa12coa -> CoA + 1-anteisoheptadecanoyl-sn-glycerol 3-phosphate in the cytosol. anteisoheptadecanoyl-glycerol-3-phosphate O-acyltransferase (EC 2.3.1.15), no gene assigned.
- fa12coa + 1-anteisoheptadecanoyl-sn-glycerol 3-phosphate -> CoA + 1,2-dianteisoheptadecanoyl-sn-glycerol 3-phosphate in the cytosol. anteisoheptadecanoyl-1-acylglycerol-3-phosphate O-acyltransferase (EC 2.3.1.51), no gene assigned.
- CTP + 1,2-dianteisoheptadecanoyl-sn-glycerol 3-phosphate <-> PPi + CDP-1,2-dianteisoheptadecanoylglycerol in the cytosol. anteisoheptadecanoyl-phosphatidate cytidylyltransferase (EC 2.7.7.41), no gene assigned.
- L-Serine + CDP-1,2-dianteisoheptadecanoylglycerol -> CMP + H+ + Dianteisoheptadecanoylphosphatidylserine in the cytosol. anteisoheptadecanoyl-CDPdiacylglycerol-serine O-phosphatidyltransferase (EC 2.7.8.8), no gene assigned.
- Glycerol-3-phosphate + CDP-1,2-dianteisoheptadecanoylglycerol -> CMP + Dianteisoheptadecanoylphosphatidylglycerophosphate in the cytosol. anteisoheptadecanoyl-CDPdiacylglycerol:sn-glycerol-3-phosphate 3-phosphatidyltransferase (EC 2.7.8.5), no gene assigned.
- H2O + Dianteisoheptadecanoylphosphatidylglycerophosphate -> Phosphate + H+ + Dianteisoheptadecanoylphosphatidylglycerol in the cytosol. anteisoheptadecanoyl-Phosphatidylglycerophosphate phosphohydrolase (EC 3.1.3.27), no gene assigned.
- ATP + CoA + H+ + fa12 -> PPi + AMP + Anteiso-C17:0 CoA in the cytosol. fatty-acid--CoA ligase (anteiso-C17:0) (EC 6.2.1.3), no gene assigned.
- 10 NADPH + 14 H+ + 5 Malonyl-CoA + Isovaleryl-CoA -> 4 H2O + 10 NADP + 6 CoA + 5 CO2 + fa3 in the cytosol. KAS3 (EC 2.3.1.41), no gene assigned.
- ATP + CoA + H+ + fa3 -> PPi + AMP + fa3coa in the cytosol. FACOAL150(ISO) (EC 6.2.1.3), no gene assigned.
- Glycerol-3-phosphate + fa3coa -> CoA + 1-isopentadecanoyl-sn-glycerol 3-phosphate in the cytosol. isopentadecanoyl-glycerol-3-phosphate O-acyltransferase (EC 2.3.1.15), no gene assigned.
- fa3coa + 1-isopentadecanoyl-sn-glycerol 3-phosphate -> CoA + 1,2-diisopentadecanoyl-sn-glycerol 3-phosphate in the cytosol. isopentadecanoyl-1-acylglycerol-3-phosphate O-acyltransferase (EC 2.3.1.51), no gene assigned.
- CTP + 1,2-diisopentadecanoyl-sn-glycerol 3-phosphate <-> PPi + CDP-1,2-diisopentadecanoylglycerol in the cytosol. isopentadecanoyl-phosphatidate cytidylyltransferase (EC 2.7.7.41), no gene assigned.
- L-Serine + CDP-1,2-diisopentadecanoylglycerol -> CMP + H+ + Diisopentadecanoylphosphatidylserine in the cytosol. isopentadecanoyl-CDPdiacylglycerol-serine O-phosphatidyltransferase (EC 2.7.8.8), no gene assigned.
- Glycerol-3-phosphate + CDP-1,2-diisopentadecanoylglycerol -> CMP + Diisopentadecanoylphosphatidylglycerophosphate in the cytosol. isopentadecanoyl-CDPdiacylglycerol:sn-glycerol-3-phosphate 3-phosphatidyltransferase (EC 2.7.8.5), no gene assigned.
- H2O + Diisopentadecanoylphosphatidylglycerophosphate -> Phosphate + H+ + Diisopentadecanoylphosphatidylglycerol in the cytosol. isopentadecanoyl-Phosphatidylglycerophosphate phosphohydrolase (EC 3.1.3.27), no gene assigned.
- ATP + CoA + H+ + fa3 -> PPi + AMP + Iso-C15:0 CoA in the cytosol. fatty-acid--CoA ligase (Iso-C15:0) (EC 6.2.1.3), no gene assigned.
- 10 NADPH + 14 H+ + 5 Malonyl-CoA + 2-Methylbutyryl-CoA -> 4 H2O + 10 NADP + 6 CoA + 5 CO2 + fa4 in the cytosol. KAS4 (EC 2.3.1.41), no gene assigned.
- ATP + CoA + H+ + fa4 -> PPi + AMP + fa4coa in the cytosol. FACOAL150(anteiso) (EC 6.2.1.3), no gene assigned.
- Glycerol-3-phosphate + fa4coa -> CoA + 1-anteisopentadecanoyl-sn-glycerol 3-phosphate in the cytosol. anteisopentadecanoyl-glycerol-3-phosphate O-acyltransferase (EC 2.3.1.15), no gene assigned.
- fa4coa + 1-anteisopentadecanoyl-sn-glycerol 3-phosphate -> CoA + 1,2-dianteisopentadecanoyl-sn-glycerol 3-phosphate in the cytosol. anteisopentadecanoyl-1-acylglycerol-3-phosphate O-acyltransferase (EC 2.3.1.51), no gene assigned.
- CTP + 1,2-dianteisopentadecanoyl-sn-glycerol 3-phosphate <-> PPi + CDP-1,2-dianteisopentadecanoylglycerol in the cytosol. anteisopentadecanoyl-phosphatidate cytidylyltransferase (EC 2.7.7.41), no gene assigned.
- L-Serine + CDP-1,2-dianteisopentadecanoylglycerol -> CMP + H+ + Dianteisopentadecanoylphosphatidylserine in the cytosol. anteisopentadecanoyl-CDPdiacylglycerol-serine O-phosphatidyltransferase (EC 2.7.8.8), no gene assigned.
- Glycerol-3-phosphate + CDP-1,2-dianteisopentadecanoylglycerol -> CMP + Dianteisopentadecanoylphosphatidylglycerophosphate in the cytosol. anteisopentadecanoyl-CDPdiacylglycerol:sn-glycerol-3-phosphate 3-phosphatidyltransferase (EC 2.7.8.5), no gene assigned.
- H2O + Dianteisopentadecanoylphosphatidylglycerophosphate -> Phosphate + H+ + Dianteisopentadecanoylphosphatidylglycerol in the cytosol. anteisopentadecanoyl-Phosphatidylglycerophosphate phosphohydrolase (EC 3.1.3.27), no gene assigned.
- ATP + CoA + H+ + fa4 -> PPi + AMP + Anteiso-C15:0 CoA in the cytosol. fatty-acid--CoA ligase (anteiso-C15:0) (EC 6.2.1.3), no gene assigned.
- 12 NADPH + 17 H+ + 6 Malonyl-CoA + Isobutyryl-CoA -> 5 H2O + 12 NADP + 7 CoA + 6 CO2 + fa6 in the cytosol. KAS6 (EC 2.3.1.41), no gene assigned.
- ATP + CoA + H+ + fa6 -> PPi + AMP + fa6coa in the cytosol. FACOAL160(ISO) (EC 6.2.1.3), no gene assigned.
- Glycerol-3-phosphate + fa6coa -> CoA + 1-isohexadecanoyl-sn-glycerol 3-phosphate in the cytosol. isohexadecanoyl-glycerol-3-phosphate O-acyltransferase (EC 2.3.1.15), no gene assigned.
- fa6coa + 1-isohexadecanoyl-sn-glycerol 3-phosphate -> CoA + 1,2-diisohexadecanoyl-sn-glycerol 3-phosphate in the cytosol. isohexadecanoyl-1-acylglycerol-3-phosphate O-acyltransferase (EC 2.3.1.51), no gene assigned.
- CTP + 1,2-diisohexadecanoyl-sn-glycerol 3-phosphate <-> PPi + CDP-1,2-diisohexadecanoylglycerol in the cytosol. isohexadecanoyl-phosphatidate cytidylyltransferase (EC 2.7.7.41), no gene assigned.
- L-Serine + CDP-1,2-diisohexadecanoylglycerol -> CMP + H+ + Diisohexadecanoylphosphatidylserine in the cytosol. isohexadecanoyl-CDPdiacylglycerol-serine O-phosphatidyltransferase (EC 2.7.8.8), no gene assigned.
- Glycerol-3-phosphate + CDP-1,2-diisohexadecanoylglycerol -> CMP + Diisohexadecanoylphosphatidylglycerophosphate in the cytosol. isohexadecanoyl-CDPdiacylglycerol:sn-glycerol-3-phosphate 3-phosphatidyltransferase (EC 2.7.8.5), no gene assigned.
- H2O + Diisohexadecanoylphosphatidylglycerophosphate -> Phosphate + H+ + Diisohexadecanoylphosphatidylglycerol in the cytosol. isohexadecanoyl-Phosphatidylglycerophosphate phosphohydrolase (EC 3.1.3.27), no gene assigned.
- ATP + CoA + H+ + fa6 -> PPi + AMP + Iso-C16:0 CoA in the cytosol. fatty-acid--CoA ligase (Iso-C16:0) (EC 6.2.1.3), no gene assigned.
- 11 NADPH + 16 H+ + 6 Malonyl-CoA + 2-Methylbutyryl-CoA <-> 5 H2O + 11 NADP + 7 CoA + 6 CO2 + Fatty acid (Anteiso-C17:1) in the cytosol. b-ketoacyl synthetase (Anteiso-C17:1) (EC 2.3.1.41), no gene assigned.
- ATP + CoA + Fatty acid (Anteiso-C17:1) -> PPi + AMP + Anteiso-C17:1 CoA in the cytosol. fatty-acid--CoA ligase (anteiso-C17:1) (EC 6.2.1.3), no gene assigned.
- 16 NADPH + Acetyl-CoA + 23 H+ + 8 Malonyl-CoA -> 7 H2O + 16 NADP + 9 CoA + 8 CO2 + ocdca in the cytosol. b-ketoacyl synthetase (n-C18:0) (EC 2.3.1.41), no gene assigned.
- ATP + CoA + H+ + ocdca -> PPi + AMP + strcoa in the cytosol. fatty-acid-CoA ligase (octadecanoate transport via vectoral Co-A coupling) (EC 6.2.1.3), no gene assigned.
- strcoa + 1-octadecanoyl-sn-glycerol 3-phosphate -> CoA + 1,2-dioctadecanoyl-sn-glycerol 3-phosphate in the cytosol. stearoyl-1-acylglycerol-3-phosphate O-acyltransferase (EC 2.3.1.51), no gene assigned.
- CTP + 1,2-dioctadecanoyl-sn-glycerol 3-phosphate <-> PPi + CDP-1,2-dioctadecanoylglycerol in the cytosol. CDP-diacylglycerol synthetase (n-C18:0) (EC 2.7.7.41), no gene assigned.
- Glycerol-3-phosphate + CDP-1,2-dioctadecanoylglycerol <-> CMP + Phosphatidylglycerophosphate dioctadecanoyl in the cytosol. Phosphatidylglycerol synthase (n-C18:0) (EC 2.7.8.5), no gene assigned.
- H2O + Phosphatidylglycerophosphate dioctadecanoyl -> Phosphate + H+ + Phosphatidylglycerol dioctadecanoyl in the cytosol. phosphatidylglycerol phosphate phosphatase (n-C18:0) (EC 3.1.3.27), no gene assigned.
- H2O + Phosphatidylglycerol dioctadecanoyl -> H+ + ocdca + 2-Acyl-sn-glycero-3-phosphoglycerol octadecanoyl in the cytosol. Phospholipase A1 (phosphatidylglycerol, n-C18:0) (periplasm) (EC 3.1.1.32), no gene assigned.
- H2O + phosphatidylethanolamine dioctadecanoyl <-> 3 H+ + ocdca + L-2-Lysophosphatidylethanolamine in the cytosol. Phospholipase A2 (phosphatidylethanolamine, n-C18:0) (periplasm) (EC 3.1.1.4), no gene assigned.
- H2O + H+ + L-2-Lysophosphatidylethanolamine -> Glycerophosphoethanolamine + ocdca in the cytosol. Lysophospholipase L1 (2-acylglycerophosphoethanolamine, n-C18:0) (periplasm) (EC 3.1.1.5), no gene assigned.
- H2O + L-2-Lysophosphatidylethanolamine -> H+ + Glycerophosphoethanolamine + octadecenoate in the cytosol. Lysophospholipase L1 (2-acylglycerophosphoethanolamine, n-C18:1) (periplasm) (EC 3.1.1.5), no gene assigned.
- ATP + CoA + H+ + octadecenoate -> PPi + AMP + Octadecenoyl-CoA in the cytosol. fatty-acid-CoA ligase (octadecenoate transport via vectoral Co-A coupling) (EC 6.2.1.3), no gene assigned.
- H2O + 2-Acyl-sn-glycero-3-phosphoglycerol octadecanoyl -> H+ + ocdca + Glycerophosphoglycerol in the cytosol. Lysophospholipase L2 (2-acylglycerophosphoglycerol, n-C18:0) (EC 3.1.1.5), no gene assigned.
- H2O + Glycerophosphoglycerol -> Glycerol-3-phosphate + Glycerol in the cytosol. Glycerophosphodiester phosphodiesterase (Glycerophosphoglycerol) (EC 3.1.4.46), no gene assigned.
- Glycerol-3-phosphate + Dodecanoyl-ACP -> ACP + 1-dodecanoyl-sn-glycerol 3-phosphate in the cytosol. glycerol-3-phosphate acyltransferase (C12:0) (EC 2.3.1.15), no gene assigned.
- Tetradecenoyl-ACP + 1-tetradec-7-enoyl-sn-glycerol 3-phosphate <-> ACP + 1,2-ditetradec-7-enoyl-sn-glycerol 3-phosphate in the cytosol. 1-tetradec-7-enoyl-sn-glycerol 3-phosphate O-acyltransferase (n-C14:1) (EC 2.3.1.51), no gene assigned.
- Octadecenoyl-ACP + 1-octadec-11-enoyl-sn-glycerol 3-phosphate <-> ACP + 1,2-dioctadec-11-enoyl-sn-glycerol 3-phosphate in the cytosol. 1-octadec-7-enoyl-sn-glycerol 3-phosphate O-acyltransferase (n-C18:1) (EC 2.3.1.51), no gene assigned.
- Glycerol-3-phosphate + Tetradecenoyl-ACP <-> ACP + 1-tetradec-7-enoyl-sn-glycerol 3-phosphate in the cytosol. glycerol-3-phosphate acyltransferase (C14:1) (EC 2.3.1.15), no gene assigned.
- Glycerol-3-phosphate + Octadecenoyl-ACP <-> ACP + 1-octadec-11-enoyl-sn-glycerol 3-phosphate in the cytosol. glycerol-3-phosphate acyltransferase (C18:1) (EC 2.3.1.15), no gene assigned.
- 6 NADPH + 9 H+ + 3 Malonyl-acyl-carrierprotein- + Iso-C7:0 ACP <-> 3 H2O + 6 NADP + 3 CO2 + 3 ACP + Iso-C13:0 ACP in the cytosol. b-ketoacyl synthetase (Iso-C13:0) (EC 2.3.1.41), no gene assigned.
- 8 NADPH + 12 H+ + 4 Malonyl-acyl-carrierprotein- + Iso-C6:0 ACP <-> 4 H2O + 8 NADP + 4 CO2 + 4 ACP + Iso-C14:0 ACP in the cytosol. b-ketoacyl synthetase (Iso-C14:0) (EC 2.3.1.41), no gene assigned.
- 8 NADPH + 12 H+ + 4 Malonyl-acyl-carrierprotein- + Iso-C7:0 ACP <-> 4 H2O + 8 NADP + 4 CO2 + 4 ACP + iso-C15:0 ACP in the cytosol. b-ketoacyl synthetase (Iso-C15:0) (EC 2.3.1.41), no gene assigned.
- 10 NADPH + 15 H+ + 5 Malonyl-acyl-carrierprotein- + Fatty Acid (n-C5:0 ACP) <-> 5 H2O + 10 NADP + 5 CO2 + 5 ACP + pentadecanoyl-ACP (n-C15:0ACP) in the cytosol. b-ketoacyl synthetase (C15:0) (EC 2.3.1.41), no gene assigned.
- 10 NADPH + 15 H+ + 5 Malonyl-acyl-carrierprotein- + Iso-C6:0 ACP <-> 5 H2O + 10 NADP + 5 CO2 + 5 ACP + Iso-C16:0 ACP in the cytosol. b-ketoacyl synthetase (Iso-C16:0) (EC 2.3.1.41), no gene assigned.
- 10 NADPH + 15 H+ + 5 Malonyl-acyl-carrierprotein- + Iso-C7:0 ACP <-> 5 H2O + 10 NADP + 5 CO2 + 5 ACP + Iso-C17:0 ACP in the cytosol. b-ketoacyl synthetase (Iso-C17:0) (EC 2.3.1.41), no gene assigned.
- 12 NADPH + 18 H+ + 6 Malonyl-acyl-carrierprotein- + Fatty Acid (n-C5:0 ACP) <-> 6 H2O + 12 NADP + 6 CO2 + 6 ACP + heptadecanoyl-ACP (n-C17:0ACP) in the cytosol. b-ketoacyl synthetase (C17:0) (EC 2.3.1.41), no gene assigned.
- H2O + 1-octadec-11-enoyl-sn-glycerol 3-phosphate -> H+ + Glycerol-3-phosphate + octadecenoate in the cytosol. Lysophospholipase L1 (2-acylglycerophosphotidate, n-C18:1) (periplasm) (EC 3.1.1.5), no gene assigned.
- Glycerol-3-phosphate + Myristoyl-ACP -> ACP + 1-tetradecanoyl-sn-glycerol 3-phosphate in the cytosol. glycerol-3-phosphate acyltransferase (C14:0) (EC 2.3.1.15), no gene assigned.
- Myristoyl-ACP + 1-tetradecanoyl-sn-glycerol 3-phosphate -> ACP + 1,2-ditetradecanoyl-sn-glycerol 3-phosphate in the cytosol. 1-tetradecanoyl-sn-glycerol 3-phosphate O-acyltransferase (n-C14:0) (EC 2.3.1.51), no gene assigned.
- CTP + 1,2-ditetradecanoyl-sn-glycerol 3-phosphate <-> PPi + CDP-1,2-ditetradecanoylglycerol in the cytosol. CDP-diacylglycerol synthetase (n-C14:0) (EC 2.7.7.41), no gene assigned.
- Glycerol-3-phosphate + CDP-1,2-ditetradecanoylglycerol <-> CMP + Phosphatidylglycerophosphate ditetradecanoyl in the cytosol. Phosphatidylglycerol synthase (n-C14:0) (EC 2.7.8.5), no gene assigned.
- H2O + Phosphatidylglycerophosphate ditetradecanoyl -> Phosphate + H+ + Phosphatidylglycerol ditetradecanoyl in the cytosol. phosphatidylglycerol phosphate phosphatase (n-C14:0) (EC 3.1.3.27), no gene assigned.
- H2O + Phosphatidylglycerol ditetradecanoyl -> H+ + Myristic acid + 2-Acyl-sn-glycero-3-phosphoglycerol tetradecanoyl in the cytosol. Phospholipase A1 (phosphatidylglycerol, n-C14:0) (periplasm) (EC 3.1.1.32), no gene assigned.
- H2O + 2-Acyl-sn-glycero-3-phosphoglycerol tetradecanoyl -> H+ + Glycerophosphoglycerol + Myristic acid in the cytosol. Lysophospholipase L2 (2-acylglycerophosphoglycerol, n-C14:0) (EC 3.1.1.5), no gene assigned.
- H2O + Phosphatidylglycerol ditetradecanoyl -> H+ + Myristic acid + 1-Acyl-sn-glycero-3-phosphoglycerol tetradecanoyl in the cytosol. Phospholipase A2 (phosphatidylglycerol, n-C14:0) (periplasm) (EC 3.1.1.4), no gene assigned.
- H2O + 1-Acyl-sn-glycero-3-phosphoglycerol tetradecanoyl -> H+ + Glycerophosphoglycerol + Myristic acid in the cytosol. Lysophospholipase L1 (2-acylglycerophosphoglycerol, n-C14:0) (periplasm) (EC 3.1.1.5), no gene assigned.
- L-Serine + CDP-1,2-ditetradecanoylglycerol -> CMP + H+ + phosphatidylserine ditetradecanoyl in the cytosol. Phosphatidylserine syntase (n-C14:0) (EC 2.7.8.8), no gene assigned.
- 2 H+ + phosphatidylserine ditetradecanoyl <-> CO2 + phosphatidylethanolamine ditetradecanoyl in the cytosol. Phosphatidylserine decarboxylase (n-C14:0) (EC 4.1.1.65), no gene assigned.
- H2O + phosphatidylethanolamine ditetradecanoyl -> H+ + Myristic acid + 2-Acyl-sn-glycero-3-phosphoethanolamine tetradecanoyl in the cytosol. Phospholipase A1 (phosphatidylethanolamine, n-C14:0) (periplasm) (EC 3.1.1.32), no gene assigned.
- H2O + 2-Acyl-sn-glycero-3-phosphoethanolamine tetradecanoyl -> H+ + Glycerophosphoethanolamine + Myristic acid in the cytosol. Lysophospholipase L2 (2-acylglycerophosphoethanolamine, n-C14:0) (EC 3.1.1.5), no gene assigned.
- H2O + phosphatidylethanolamine ditetradecanoyl -> H+ + Myristic acid + 1-Acyl-sn-glycero-3-phosphoethanolamine tetradecanoyl in the cytosol. Phospholipase A2 (phosphatidylethanolamine, n-C14:0) (periplasm) (EC 3.1.1.4), no gene assigned.
- H2O + 1-Acyl-sn-glycero-3-phosphoethanolamine tetradecanoyl -> H+ + Glycerophosphoethanolamine + Myristic acid in the cytosol. Lysophospholipase L1 (2-acylglycerophosphoethanolamine, n-C14:0) (periplasm) (EC 3.1.1.5), no gene assigned.
- H2O + 1,2-ditetradecanoyl-sn-glycerol 3-phosphate -> H+ + Myristic acid + 2-tetradecanoyl-sn-glycerol 3-phosphate in the cytosol. Phospholipase A1 (phosphatidate, n-C14:0) (periplasm) (EC 3.1.1.32), no gene assigned.
- H2O + 2-tetradecanoyl-sn-glycerol 3-phosphate -> H+ + Glycerol-3-phosphate + Myristic acid in the cytosol. Lysophospholipase L2 (2-acylglycerophosphotidate, n-C14:0) (EC 3.1.1.5), no gene assigned.
- Glycerol-3-phosphate + Palmitoyl-ACP -> ACP + 1-hexadecanoyl-sn-glycerol 3-phosphate in the cytosol. glycerol-3-phosphate acyltransferase (C16:0) (EC 2.3.1.15), no gene assigned.
- Palmitoyl-ACP + 1-hexadecanoyl-sn-glycerol 3-phosphate -> ACP + 1,2-dihexadecanoyl-sn-glycerol 3-phosphate in the cytosol. 1-hexadecanoyl-sn-glycerol 3-phosphate O-acyltransferase (n-C16:0) (EC 2.3.1.51), no gene assigned.
- CTP + 1,2-dihexadecanoyl-sn-glycerol 3-phosphate <-> PPi + CDP-1,2-dihexadecanoylglycerol in the cytosol. CDP-diacylglycerol synthetase (n-C16:0) (EC 2.7.7.41), no gene assigned.
- Glycerol-3-phosphate + CDP-1,2-dihexadecanoylglycerol -> CMP + Phosphatidylglycerophosphate dihexadecanoyl in the cytosol. Phosphatidylglycerol synthase (n-C16:0) (EC 2.7.8.5), no gene assigned.
- H2O + Phosphatidylglycerophosphate dihexadecanoyl -> Phosphate + H+ + Phosphatidylglycerol dihexadecanoyl in the cytosol. phosphatidylglycerol phosphate phosphatase (n-C16:0) (EC 3.1.3.27), no gene assigned.
- H2O + Phosphatidylglycerol dihexadecanoyl -> H+ + Palmitate + 2-Acyl-sn-glycero-3-phosphoglycerol hexadecanoyl in the cytosol. Phospholipase A1 (phosphatidylglycerol, n-C16:0) (periplasm) (EC 3.1.1.32), no gene assigned.
- H2O + 2-Acyl-sn-glycero-3-phosphoglycerol hexadecanoyl -> H+ + Palmitate + Glycerophosphoglycerol in the cytosol. Lysophospholipase L2 (2-acylglycerophosphoglycerol, n-C16:0) (EC 3.1.1.5), no gene assigned.
- H2O + Phosphatidylglycerol dihexadecanoyl -> H+ + Palmitate + 1-Acyl-sn-glycero-3-phosphoglycerol hexadecanoyl in the cytosol. Phospholipase A2 (phosphatidylglycerol, n-C16:0) (periplasm) (EC 3.1.1.4), no gene assigned.
- H2O + 1-Acyl-sn-glycero-3-phosphoglycerol hexadecanoyl -> H+ + Palmitate + Glycerophosphoglycerol in the cytosol. Lysophospholipase L1 (2-acylglycerophosphoglycerol, n-C16:0) (periplasm) (EC 3.1.1.5), no gene assigned.
- L-Serine + CDP-1,2-dihexadecanoylglycerol -> CMP + H+ + phosphatidylserine dihexadecanoyl in the cytosol. Phosphatidylserine syntase (n-C16:0) (EC 2.7.8.8), no gene assigned.
- 2 H+ + phosphatidylserine dihexadecanoyl <-> CO2 + phosphatidylethanolamine dihexadecanoyl in the cytosol. Phosphatidylserine decarboxylase (n-C16:0) (EC 4.1.1.65), no gene assigned.
- H2O + phosphatidylethanolamine dihexadecanoyl -> H+ + Palmitate + 2-Acyl-sn-glycero-3-phosphoethanolamine (n-C16:0) in the cytosol. Phospholipase A1 (phosphatidylethanolamine, n-C16:0) (periplasm) (EC 3.1.1.32), no gene assigned.
- H2O + 2-Acyl-sn-glycero-3-phosphoethanolamine (n-C16:0) -> H+ + Palmitate + Glycerophosphoethanolamine in the cytosol. Lysophospholipase L2 (2-acylglycerophosphoethanolamine, n-C16:0) (EC 3.1.1.5), no gene assigned.
- H2O + phosphatidylethanolamine dihexadecanoyl -> H+ + Palmitate + 1-Acyl-sn-glycero-3-phosphoethanolamine hexadecanoyl in the cytosol. Phospholipase A2 (phosphatidylethanolamine, n-C16:0) (periplasm) (EC 3.1.1.4), no gene assigned.
- H2O + 1-Acyl-sn-glycero-3-phosphoethanolamine hexadecanoyl -> H+ + Palmitate + Glycerophosphoethanolamine in the cytosol. Lysophospholipase L1 (2-acylglycerophosphoethanolamine, n-C16:0) (periplasm) (EC 3.1.1.5), no gene assigned.
- H2O + 1,2-dihexadecanoyl-sn-glycerol 3-phosphate -> H+ + Palmitate + 2-hexadecanoyl-sn-glycerol 3-phosphate in the cytosol. Phospholipase A1 (phosphatidate, n-C16:0) (periplasm) (EC 3.1.1.32), no gene assigned.
- H2O + 2-hexadecanoyl-sn-glycerol 3-phosphate -> H+ + Glycerol-3-phosphate + Palmitate in the cytosol. Lysophospholipase L2 (2-acylglycerophosphotidate, n-C16:0) (EC 3.1.1.5), no gene assigned.
- Glycerol-3-phosphate + Hexadecenoyl-ACP -> ACP + 1-hexadec-9-enoyl-sn-glycerol 3-phosphate in the cytosol. glycerol-3-phosphate acyltransferase (C16:1) (EC 2.3.1.15), no gene assigned.
- Hexadecenoyl-ACP + 1-hexadec-9-enoyl-sn-glycerol 3-phosphate -> ACP + 1,2-dihexadec-9-enoyl-sn-glycerol 3-phosphate in the cytosol. 1-hexadec-7-enoyl-sn-glycerol 3-phosphate O-acyltransferase (n-C16:1) (EC 2.3.1.51), no gene assigned.
- CTP + 1,2-dihexadec-9-enoyl-sn-glycerol 3-phosphate <-> PPi + CDP-1,2-dihexadec-9-enoylglycerol in the cytosol. CDP-diacylglycerol synthetase (n-C16:1) (EC 2.7.7.41), no gene assigned.
- Glycerol-3-phosphate + CDP-1,2-dihexadec-9-enoylglycerol <-> CMP + Phosphatidylglycerophosphate dihexadec-9-enoyl in the cytosol. Phosphatidylglycerol synthase (n-C16:1) (EC 2.7.8.5), no gene assigned.
- H2O + Phosphatidylglycerophosphate dihexadec-9-enoyl -> Phosphate + H+ + Phosphatidylglycerol dihexadec-9-enoyl in the cytosol. phosphatidylglycerol phosphate phosphatase (n-C16:1) (EC 3.1.3.27), no gene assigned.
- H2O + Phosphatidylglycerol dihexadec-9-enoyl -> H+ + hexadecenoate + 2-Acyl-sn-glycero-3-phosphoglycerol hexadec-9-enoyl in the cytosol. Phospholipase A1 (phosphatidylglycerol, n-C16:1) (periplasm) (EC 3.1.1.32), no gene assigned.
- ATP + CoA + H+ + hexadecenoate -> PPi + AMP + Hexadecenoyl-CoA in the cytosol. fatty-acid-CoA ligase (hexadecenoate transport via vectoral Co-A coupling) (EC 6.2.1.3), no gene assigned.